Selenocompound metabolism in Acidovorax citrulli (strain AAC00-1)
Subsystem of Path2Models BMID000000140718, a genome-scale metabolic model of Acidovorax citrulli (strain AAC00-1). It holds 7 reactions and 13 genes.
The model assigns no subsystems; reactions are grouped by the KEGG pathway of their KEGG reaction, so a group may be only a fragment of its pathway. Arrows are two-way because the pipeline did not curate directions.

1. Hydrogen selenide:NADP+ oxidoreductase (MNXR15372_i), EC 1.8.1.2, 1.8.1.9
   2 H(+) + 3 H2O + 3 NADP(+) + hydrogen selenide <=> 5 H(+) + selenous acid + 3 NADPH  (intracellular)
   Genes: Aave_1078 or Aave_3058 or Aave_3427

2. R09367 (MNXR61124_i)
   H(+) + selenous acid + 4 glutathione <=> glutathione disulfide(2-) + 3 H2O + selenodiglutathione(2-)  (intracellular)

3. ATP:selenate adenylyltransferase (MNXR55908_i), EC 2.7.7.4
   2 H(+) + selenic acid + ATP <=> 2 H(+) + diphosphate(3-) + adenosine 5'-phosphoselenate  (intracellular)
   Genes: Aave_3055 or Aave_3056 or MetaCyc_GI5W_3091_MONOMER or MetaCyc_GI5W_3092_MONOMER

4. Selenomethionine:tRNAMet ligase (AMP-forming) (MNXR59708_i), EC 6.1.1.10
   diphosphate(3-) + AMP + Sem-tRNA(Met) <=> L-selenomethionine + ATP + tRNA(Met)  (intracellular)
   Genes: Aave_3834

5. 5-methyltetrahydropteroyltri-L-glutamate:L-selenohomocysteine Se-methyltransferase (MNXR61122_i), EC 2.1.1.13, 2.1.1.14
   5 H(+) + L-selenomethionine + tetrahydropteroyltri-L-glutamate(4-) <=> 5 H(+) + selenohomocysteine + 5-methyltetrahydropteroyltri-L-glutamate(4-)  (intracellular)
   Genes: Aave_0174 or Aave_0214 or Aave_2779 or MetaCyc_GI5W_2811_MONOMER

6. Selenocystathionine L-homocysteine-lyase (deaminating) (MNXR15847_i), EC 4.4.1.8
   2 H(+) + NH4(+) + pyruvate + selenohomocysteine <=> 2 H(+) + L-selenocystathionine + H2O  (intracellular)
   Genes: Aave_3021

7. methaneselenol:NADP+ oxidoreductase (MNXR61128_i), EC 1.8.1.9
   2 H2O + 2 NADP(+) + methylselenol <=> 2 H(+) + Methylselenic acid + 2 NADPH  (intracellular)
   Genes: Aave_1078 or Aave_3058 or Aave_3427

Genes: Aave_1078, Aave_3058, Aave_3427, Aave_3834, Aave_3055, Aave_3056, MetaCyc_GI5W_3091_MONOMER, MetaCyc_GI5W_3092_MONOMER, Aave_3021, Aave_0174, Aave_0214, Aave_2779, MetaCyc_GI5W_2811_MONOMER